One subsystem of AGORA2 Syntrophus gentianae DSM 8423, a genome-scale metabolic model of Syntrophus gentianae DSM 8423, version 2.01: 9 reactions and 9 genes.

reaction | equation | compartment | EC | gene rule | PMID
CDPglucose 4,6-hydro-lyase | CDPglucose -> CDP-4-dehydro-6-deoxy-D-glucose + Water | cytosol | 4.2.1.45 | BMY10_RS12355 | -
Glutamine-Fructose-6-Phosphate Transaminase | D-Fructose 6-phosphate + L-glutamine -> D-Glucosamine 6-phosphate + L-glutamate | cytosol | 2.6.1.16 | BMY10_RS05705 | -
UDP-N-Acetylglucosamine Diphosphorylase | N-Acetyl-D-glucosamine 1-phosphate + proton + UTP -> Diphosphate + UDP-N-acetyl-alpha-D-glucosamine(2-) | cytosol | 2.7.7.23 | (BMY10_RS15640 or BMY10_RS05685) and (BMY10_RS05685 or BMY10_RS15640) | -
UDP-N-acetylglucosamine 2-epimerase | UDP-N-acetyl-alpha-D-glucosamine(2-) <-> UDP-N-acetyl-D-mannosamine | cytosol | 5.1.3.14 | BMY10_RS01090 | -
UDP-N-acetyl-D-glucosamine 2-epimerase (Hydrolysis) | Water + UDP-N-acetyl-alpha-D-glucosamine(2-) <-> N-acetyl-D-mannosamine + proton + UDP | cytosol | 3.2.1.183, 5.1.3.14, 5.1.3.7 | BMY10_RS01090 | -
N-acetylneuraminate synthase | N-acetyl-D-mannosamine + Water + Phosphoenolpyruvate -> N-acetylneuraminate + hydrogenphosphate | cytosol | 2.5.1.56, 4.1.3.19 | BMY10_RS12370 | -
UDP-N-Acetylglucosamine 4-Epimerase | UDP-N-acetyl-alpha-D-glucosamine(2-) <-> UDP-N-acetyl-D-galactosamine(2-) | cytosol | 5.1.3.7 | BMY10_RS01100 | -
UDP-N-acetylglucosamine acyltransferase | (R)-3-Hydroxytetradecanoyl-[acyl-carrier protein] + UDP-N-acetyl-alpha-D-glucosamine(2-) <-> acyl carrier protein + UDP-3-O-(3-hydroxytetradecanoyl)-N-acetylglucosamine | cytosol | 2.3.1.129 | BMY10_RS05155 | -
UDP-N-acetylglucosamine 1-carboxyvinyltransferase (EC 2.5.1.7) | Phosphoenolpyruvate + UDP-N-acetyl-alpha-D-glucosamine(2-) <-> hydrogenphosphate + UDP-N-acetyl-3-O-(1-carboxyvinyl)-D-glucosamine | cytosol | 2.5.1.7 | BMY10_RS00800 | -

Subsystem: Aminosugar metabolism